One subsystem of 1973155.3 (emmamglass/bacterialvaginosis_interactions), a genome-scale metabolic model of Gardnerella sp. DNF01162: 3 reactions and 4 genes.
The model file names no subsystems; reactions are grouped by the subsystem or pathway that their identifiers have in BiGG, VMH, KEGG or MetaCyc, so a group may be only a fragment of its pathway.
Identifiers like gva:HMPREF0424_1100 are KEGG genes, often of other species, which seem to stand in for this genome's matching genes.

1. UDP-N-acetylmuramate:L-alanine ligase (ADP-forming), EC 6.3.2.8
   UDP-MurNAc + ATP + L-Alanine -> UDP-N-acetylmuramoyl-L-alanine + ADP + Phosphate + H+  (cytosol)
   Genes: gva:HMPREF0424_1100

2. UDP-N-acetylmuramoyl-L-alanine:D-glutamate ligase(ADP-forming), EC 6.3.2.9
   D-Glutamate + UDP-N-acetylmuramoyl-L-alanine + ATP -> UDP-N-acetylmuramoyl-L-alanyl-D-glutamate + ADP + Phosphate + H+  (cytosol)
   Genes: rbh:B4966_12625 or gva:HMPREF0424_1103

3. Glutamate Racemase, EC 5.1.1.3
   L-Glutamate <-> D-Glutamate  (cytosol)
   Genes: gva:HMPREF0424_0440

Subsystem: D-Glutamine and D-glutamate metabolism